Path2Models BMID000000140272: Steroid biosynthesis
Organism: Drosophila simulans
2 reactions and 2 genes.
The model assigns no subsystems; reactions are grouped by the KEGG pathway of their KEGG reaction, so a group may be only a fragment of its pathway. Arrows are two-way because the pipeline did not curate directions.

1. R07509, EC 1.14.13.72
   4 H2O + 4α-carboxy-4β-methyl-5α-cholesta-8,24-dien-3β-ol + 3 NADP(+) ⇌ 2 H(+) + 3 dioxygen + 3 NADPH + 14-demethyllanosterol  (intracellular)
   Genes: Dsim_GD15886
   KEGG R07509

2. Acyl-CoA:cholesterol O-acyltransferase, EC 2.3.1.26
   cholesterol + acyl-CoA ⇌ CoA + cholesterol ester  (intracellular)
   Genes: Dsim_GD18564
   KEGG R01461

Genes: Dsim_GD15886, Dsim_GD18564